Organism: Trinickia violacea. Proteins placed by automatic annotation (unreviewed entries).

Sub-pathway: L-tryptophan from chorismate
Step 1 of 5: anthranilate synthase (EC 4.1.3.27). Genes: trpE (FAZ95_19450, A0A4V1EHQ9)
  chorismate + L-glutamine = anthranilate + pyruvate + L-glutamate + H(+) [RHEA:21732]
Step 2 of 5: anthranilate phosphoribosyltransferase (EC 2.4.2.18). Genes: trpD (FAZ95_19460, A0A4P8IQ97)
  N-(5-phospho-beta-D-ribosyl)anthranilate + diphosphate = 5-phospho-alpha-D-ribose 1-diphosphate + anthranilate [RHEA:11768]
Step 3 of 5: phosphoribosylanthranilate isomerase (EC 5.3.1.24). Genes: trpF (FAZ95_37690, A0A4P8J7D1)
  N-(5-phospho-beta-D-ribosyl)anthranilate = 1-(2-carboxyphenylamino)-1-deoxy-D-ribulose 5-phosphate [RHEA:21540]
Step 4 of 5: indole-3-glycerol-phosphate synthase (EC 4.1.1.48). Genes: trpC (FAZ95_19465, A0A4P8IUR8)
  1-(2-carboxyphenylamino)-1-deoxy-D-ribulose 5-phosphate + H(+) = (1S,2R)-1-C-(indol-3-yl)glycerol 3-phosphate + CO2 + H2O [RHEA:23476]
Step 5 of 5: tryptophan synthase (EC 4.2.1.20). Genes: trpB (FAZ95_37685, A0A4P8J1D2), trpA (FAZ95_37675, A0A4P8J2I6)
  (1S,2R)-1-C-(indol-3-yl)glycerol 3-phosphate + L-serine = D-glyceraldehyde 3-phosphate + L-tryptophan + H2O [RHEA:10532]

Pathway: L-tryptophan biosynthesis (amino-acid biosynthesis) in Trinickia violacea.
